Organism: Gallus gallus

Inferred computationally, by protein orthology, from the curated human pathway; names of forms and residue numbers follow that pathway's proteins.

Steps, following the curated links (steps without a link are placed after those that make their inputs):

Step 1: CDP + ADP => CMP + ATP
ADP + (d)CDP, UDP -> ATP + (d)CMP, UMP
Takes place in: cytosol
Enzyme or catalyst: CMPK1, AK1, nucleoside monophosphate kinase activity (EC 2.7.4.4)
Where:
  (d)CDP, UDP = any of dCDP, CDP, UDP
  (d)CMP, UMP = any of dCMP, CMP, UMP
  dCMP = 2'-deoxycytosine 5'-monophosphate(2-)
  CMP = cytidine 5'-monophosphate(2-)
  UMP = uridine 5'-monophosphate(2-)
  CMPK1, AK1 = any of CMPK1, AK1
PMID: 11912132, 40615
Leads to: step 2

Step 2: dCMP + H2O => dUMP + NH4+
H+ + dCMP + H2O -> dUMP + NH4+
Takes place in: cytosol
Enzyme or catalyst: DCTD hexamer, dCMP deaminase activity (EC 3.5.4.12)
Where:
  DCTD hexamer = complex of 6 DCTD
PMID: 8448179, 7685356
Leads to: step 6, step 5

Step 3: CMP + ATP => CDP + ADP
ATP + (d)CMP, UMP -> ADP + (d)CDP, UDP
Takes place in: cytosol
Enzyme or catalyst: CMPK1, AK1, nucleoside monophosphate kinase activity (EC 2.7.4.4)
PMID: 11912132, 40615
Follows, from another pathway: UMPS dimer decarboxylates OMP to UMP; uridine + ATP => UMP + ADP + H(+)
Leads to: step 15

Step 4: dUTP + H2O => dUMP + pyrophosphate
dUTP + H2O -> dUMP + PPi + H+
Takes place in: nucleoplasm
Enzyme or catalyst: DUT trimer, dUTP diphosphatase activity (EC 3.6.1.23)
Where:
  DUT trimer = complex of 3 DUT-2
PMID: 8631816, 8805593
Leads to: step 5

Step 5: conversion of dUMP to dTMP
5,10-methylenetetrahydrofolate(2-) + dUMP -> DHF + TMP
Takes place in: cytosol
Enzyme or catalyst: TS dimer, thymidylate synthase activity (EC 2.1.1.45)
Where:
  5,10-methylenetetrahydrofolate(2-) = (6R)-5,10-methylenetetrahydrofolate(2-)
  DHF = dihydrofolate(2-)
  TMP = dTMP(2-)
  TS dimer = complex of 2 TYMS, 2 Mg2+
PMID: 11278511, 2656695
Leads to: step 6

Step 6: dUMP + ATP => dUDP + ADP
ATP + dUMP, TMP -> ADP + dUDP, TDP
Takes place in: cytosol
Enzyme or catalyst: DTYMK dimer, nucleoside monophosphate kinase activity (EC 2.7.4.4)
Where:
  dUMP, TMP = any of dUMP, TMP
  dUDP, TDP = any of dUDP, TDP
  TDP = dTDP(3-)
  DTYMK dimer = complex of 2 DTYMK
PMID: 18469
Follows, from another pathway: thymidine + ATP => dTMP + ADP + H(+)
Leads to: step 15

Step 7: dUDP + ADP => dUMP + ATP
ADP + dUDP, TDP -> ATP + dUMP, TMP
Takes place in: cytosol
Enzyme or catalyst: DTYMK dimer, nucleoside monophosphate kinase activity (EC 2.7.4.4)
PMID: 18469

Step 8: UTP + L-glutamine + ATP + H2O => CTP + L-glutamate + ADP + phosphate + 2 H(+)
UTP + L-Gln + ATP + H2O -> ADP + L-Glu + 2 H+ + CTP + Pi
Takes place in: cytosol
Enzyme or catalyst: CTPS tetramer, CTP synthase activity (EC 6.3.4.2)
Where:
  L-Gln = L-glutamine zwitterion
  L-Glu = L-glutamate(1-)
  CTPS tetramer = complex of 4 CTPS1
PMID: 16179339, 16820675
Leads to: step 9

Step 9: GTP + ADP => GDP + ATP
ADP + (deoxy)nucleotide triphosphates -> ATP + (d)NDP
Takes place in: cytosol
Enzyme or catalyst: nucleoside diphosphate kinase B hexamer, nucleoside diphosphate kinase activity (EC 2.7.4.6)
Where:
  (deoxy)nucleotide triphosphates = any of GTP, CTP, UTP, dATP, dGTP, dCTP, TTP, dUTP
  TTP = dTTP(4-)
  (d)NDP = any of GDP, CDP, UDP, dADP, dGDP, dCDP, TDP, dUDP
  nucleoside diphosphate kinase B hexamer = complex of 6 NME2(1-152)
PMID: 1851158, 9488696, 12972261, 11277919, 13211603

Step 10: GDP + ATP => GTP + ADP
(d)NDP + ATP -> ADP + (deoxy)nucleotide diphosphates
Takes place in: mitochondrial matrix
Enzyme or catalyst: NME6, nucleoside diphosphate kinase activity (EC 2.7.4.6)
Where:
  (deoxy)nucleotide diphosphates = any of GTP, CTP, UTP, dATP, dGTP, dCTP, TTP, dUTP
PMID: 10618642, 10453732

Step 11: (protein)-disulfide + 2 glutathione => (protein)-dithiol + glutathione disulfide
2xHC-GLRX + 2 GSH -> GSSG + GLRX
Takes place in: cytosol
Enzyme or catalyst: 2xHC-GLRX, glutathione disulfide oxidoreductase activity
Where:
  2xHC-GLRX: with L-cystine (cross-link) at 23
  GSH = glutathionate(1-)
  GSSG = glutathione disulfide(2-)
PMID: 7851394
Leads to: step 12

Step 12: glutathione disulfide + NADPH + H(+) => 2 glutathione + NADP(+)
NADPH + H+ + GSSG -> 2 GSH + NADP+
Takes place in: cytosol
Enzyme or catalyst: GSR-2:FAD dimer, glutathione-disulfide reductase (NADPH) activity (EC 1.8.1.7)
Where:
  GSR-2:FAD dimer = complex of 2 GSR-2, 2 FAD(3-)
PMID: 947404, 14086726
Follows, from another pathway: PGD decarboxylates 6-phospho-D-gluconate; GSTO dimers reduce DeHA to AscH-
Leads on, in another pathway, to: 2 glutathione, reduced + H2O2 => glutathione, oxidized + 2 H2O

Step 13: GMP + ATP => GDP + ADP
ATP + (d)GMP -> (d)GDP + ADP
Takes place in: cytosol
Enzyme or catalyst: GUK1, GMP kinase activity (EC 2.7.4.8)
Where:
  (d)GMP = any of GMP, dGMP
  GMP = guanosine 5'-monophosphate(2-)
  dGMP = 2'-deoxyguanosine 5'-monophosphate(2-)
  (d)GDP = any of GDP, dGDP
PMID: 6248551, 8663313, 177353, 211390
Follows, from another pathway: XMP + L-Glutamine + ATP + H2O => GMP + L-Glutamate + AMP + pyrophosphate; 2'-deoxyadenosine + ATP => dAMP + ADP + H(+)
Leads to: step 15

Step 14: GDP + ADP => GMP + ATP
(d)GDP + ADP -> ATP + (d)GMP
Takes place in: cytosol
Enzyme or catalyst: GUK1, GMP kinase activity (EC 2.7.4.8)
PMID: 6248551, 8663313, 177353, 211390

Step 15: GDP + ATP => GTP + ADP
ATP + (d)NDP -> ADP + (deoxy)nucleotide triphosphates
Takes place in: cytosol
Enzyme or catalyst: nucleoside diphosphate kinase B hexamer, nucleoside diphosphate kinase activity (EC 2.7.4.6)
PMID: 1851158, 9488696, 12972261, 11277919, 13211603

Step 16: 2 ADP => AMP + ATP
ADP + (d)ADP -> (d)AMP + ATP
Takes place in: cytosol
Enzyme or catalyst: Adenylate Kinase, AMP kinase activity (EC 2.7.4.3)
Where:
  (d)ADP = any of ADP, dADP
  (d)AMP = any of AMP, dAMP
  dAMP = 2'-deoxyadenosine 5'-monophosphate(2-)
  Adenylate Kinase = any of AK1, CMPK1
PMID: 2542324, 211388

Step 17: AMP + ATP => 2 ADP
(d)AMP + ATP -> ADP + (d)ADP
Takes place in: cytosol
Enzyme or catalyst: Adenylate Kinase, AMP kinase activity (EC 2.7.4.3)
PMID: 2542324, 211388
Follows, from another pathway: Adenylosuccinate => AMP + Fumarate; adenosine + ATP => AMP + ADP + H(+)
Leads on, in another pathway, to: ADP-ATP translocase maintains a high ADP:ATP ratio in the matrix

Step 18: 2 ADP => AMP + ATP
ADP + (d)NDPs -> ATP + (d)NMPs
Takes place in: cytosol
Enzyme or catalyst: AK5,7,8,9, nucleoside kinase activity
Where:
  (d)NDPs = any of ADP, dADP, CDP, dCDP
  (d)NMPs = any of AMP, dAMP, CMP, dCMP
  AK5,7,8,9 = any of AK5 dimer, AK7, AK8, AK9
  AK5 dimer = complex of 2 AK5
PMID: 10215863

Step 19: AMP + ATP => 2 ADP
(d)NMPs + ATP -> (d)NDPs + ADP
Takes place in: nucleoplasm
Enzyme or catalyst: AK6, nucleoside monophosphate kinase activity (EC 2.7.4.4)
PMID: 15630091

Step 20: AMP + ATP => 2 ADP
ATP + (d)NMPs -> ADP + (d)NDPs
Takes place in: cytosol
Enzyme or catalyst: AK5,7,8,9, nucleoside kinase activity
PMID: 21080915, 10215863, 23416111

Step 21: AMP + ATP => 2 ADP
ATP + (d)NMPs -> (d)NDPs + ADP
Takes place in: mitochondrial matrix
Enzyme or catalyst: AK4, nucleoside monophosphate kinase activity (EC 2.7.4.4)
PMID: 19766732

Step 22: 2 ADP => AMP + ATP
2 ADP -> ATP + AMP
Takes place in: cytosol
Enzyme or catalyst: AK2 [mitochondrial intermembrane space], AMP kinase activity (EC 2.7.4.3)
PMID: 5484814, 6182143

Step 23: Regeneration of active (reduced) Thioredoxin
NADPH + H+ + 2xHC-TXN -> TXN + NADP+
Takes place in: cytosol
Enzyme or catalyst: TNXRD1:FAD dimer, thioredoxin-disulfide reductase (NADPH) activity (EC 1.8.1.9)
Where:
  2xHC-TXN: with L-cystine (cross-link) at 32
  TNXRD1:FAD dimer = complex of 2 TXNRD1, 2 FAD(3-)
PMID: 16750198
Leads on, in another pathway, to: PRDX1,2,5 catalyze TXN reduced + H2O2 => TXN oxidized + 2H2O; PRDX1 overoxidizes

Step 24: AMP + ATP => 2 ADP
ATP + AMP -> 2 ADP
Takes place in: cytosol
Enzyme or catalyst: AK2 [mitochondrial intermembrane space], AMP kinase activity (EC 2.7.4.3)
PMID: 5484814, 6182143

Step 25: UTP + L-glutamine + ATP + H2O => CTP + L-glutamate + ADP + phosphate + 2 H(+)
UTP + L-Gln + ATP + H2O -> ADP + L-Glu + 2 H+ + CTP + Pi
Takes place in: cytosol
Enzyme or catalyst: CTPS2 tetramer, CTP synthase activity (EC 6.3.4.2)
Where:
  CTPS2 tetramer = complex of 4 CTPS2
PMID: 10899599, 16179339

Step 26: NUDT13 hydrolyses AP6A to AP4 and ADP
AP6A + H2O -> AP4 + ADP + 2 H+
Takes place in: mitochondrial matrix
Enzyme or catalyst: NUDT13, pyrophosphatase activity (EC 3.6.1)
Where:
  AP6A = P(1),P(6)-bis(5'-adenosyl)hexaphosphate(6-)
  AP4 = adenosine 5'-tetraphosphate(5-)
PMID: 17824959

Members (23): AK1, AK2, AK4, AK5, AK6, AK7, AK8, AK9, CMPK1, CTPS1, CTPS2, DCTD, DTYMK, DUT, GLRX, GSR, GUK1, NME2, NME6, NUDT13, TXN, TXNRD1, TYMS

Name of the pathway: Interconversion of nucleotide di- and triphosphates
Reactome R-GGA-499943; GO: nucleobase-containing small molecule interconversion (GO:0015949)

Part of: Nucleotide metabolism

PMID: 11008000, 177353, 5940